A KEGG organism pathway
Organism: Actinomycetospora sp. NBC_00405 (Prokaryotes > Bacteria > Actinomycetota > Actinomycetospora)
The steps and any description are KEGG's general ones. This genome's genes are matched to them by orthology.

[Genes]
ligD (OG774_04125): non-homologous end-joining DNA ligase [K01971; EC 6.5.1.1]
ligD (OG774_04885): non-homologous end-joining DNA ligase [K01971; EC 6.5.1.1]
OG774_18890: hypothetical protein [K01971; EC 6.5.1.1]
OG774_21395: ATP-dependent DNA ligase [K01971; EC 6.5.1.1]
OG774_22575: hypothetical protein [K01971; EC 6.5.1.1]
OG774_18895: Ku protein [K10979]

Name of this pathway: Non-homologous end-joining - Actinomycetospora sp. NBC_00405
KEGG pathway acty03450
Class: Genetic Information Processing > Replication and repair
